Lysine degradation - Necator americanus (New World hookworm)
KEGG pathway nai00310
Organism: Necator americanus (New World hookworm) (Eukaryotes > Animals > other Ecdysozoa > Nematodes)
Projected from a reference pathway through KEGG orthologs, so not all of it need apply to this organism.
Class: Metabolism > Amino acid metabolism

## Lysine degradation, lysine => saccharopine => acetoacetyl-CoA (module M00032, partly present)
1) L-Lysine => N6-(L-1,3-Dicarboxypropyl)-L-lysine. N6-(L-1,3-Dicarboxypropyl)-L-lysine + NADP+ + H2O <=> L-Lysine + 2-Oxoglutarate + NADPH + H+ (R00716, EC 1.5.1.8). Catalysed by alpha-aminoadipic semialdehyde synthase: NECAME_02067.
2) N6-(L-1,3-Dicarboxypropyl)-L-lysine <=> L-2-Aminoadipate 6-semialdehyde. N6-(L-1,3-Dicarboxypropyl)-L-lysine + NAD+ + H2O <=> L-Glutamate + L-2-Aminoadipate 6-semialdehyde + NADH + H+ (R02313, EC 1.5.1.9). Catalysed by alpha-aminoadipic semialdehyde synthase: NECAME_02067.
3) L-2-Aminoadipate 6-semialdehyde => L-2-Aminoadipate. L-2-Aminoadipate 6-semialdehyde + NAD+ + H2O <=> L-2-Aminoadipate + NADH + H+ (R03102, EC 1.2.1.31). Catalysed by aldehyde dehydrogenase family 7 member A1: NECAME_04408. Alternatively: L-2-Aminoadipate 6-semialdehyde + NADP+ + H2O <=> L-2-Aminoadipate + NADPH + H+ (R03103, EC 1.2.1.31). Catalysed by aldehyde dehydrogenase family 7 member A1: NECAME_04408.
4) L-2-Aminoadipate <=> 2-Oxoadipate. Reaction R01939. No gene is listed for this step.
5) 2-Oxoadipate + Enzyme N6-(lipoyl)lysine => [Dihydrolipoyllysine-residue succinyltransferase] S-glutaryldihydrolipoyllysine. 2-Oxoadipate + Enzyme N6-(lipoyl)lysine <=> [Dihydrolipoyllysine-residue succinyltransferase] S-glutaryldihydrolipoyllysine + CO2 (R01940, EC 1.2.4.-). Catalysed by 2-oxoadipate dehydrogenase E1 component: NECAME_12214. Alternatively: 2-Oxoadipate + Thiamin diphosphate <=> 4-Carboxy-1-hydroxybutyryl-ThPP + CO2 (R13166, EC 1.2.4.-). Catalysed by 2-oxoadipate dehydrogenase E1 component: NECAME_12214. Then: 4-Carboxy-1-hydroxybutyryl-ThPP + Enzyme N6-(lipoyl)lysine <=> [Dihydrolipoyllysine-residue succinyltransferase] S-glutaryldihydrolipoyllysine + Thiamin diphosphate (R13167, EC 1.2.4.-). Catalysed by 2-oxoadipate dehydrogenase E1 component: NECAME_12214.
6) [Dihydrolipoyllysine-residue succinyltransferase] S-glutaryldihydrolipoyllysine => Glutaryl-CoA. Glutaryl-CoA + Enzyme N6-(dihydrolipoyl)lysine <=> CoA + [Dihydrolipoyllysine-residue succinyltransferase] S-glutaryldihydrolipoyllysine (R02571, EC 2.3.1.61). Catalysed by 2-oxoglutarate dehydrogenase E2 component (dihydrolipoamide succinyltransferase): NECAME_14975.
- Alternative to steps 5-6: 2-Oxoadipate => Glutaryl-CoA. 2-Oxoadipate + CoA + NAD+ <=> Glutaryl-CoA + CO2 + NADH + H+ (R01933, EC 1.2.1.-). Catalysed by 2-oxoglutarate dehydrogenase E2 component (dihydrolipoamide succinyltransferase): NECAME_14975; 2-oxoadipate dehydrogenase E1 component: NECAME_12214.
7) New starting compound: Enzyme N6-(dihydrolipoyl)lysine => Enzyme N6-(lipoyl)lysine. Reaction R07618. No gene is listed for this step.
8) From the product of step 6: Glutaryl-CoA => Crotonoyl-CoA. Glutaryl-CoA + Electron-transferring flavoprotein <=> Crotonoyl-CoA + Reduced electron-transferring flavoprotein + CO2 (R02488, EC 1.3.8.6). Catalysed by glutaryl-CoA dehydrogenase: NECAME_08171.
9) Crotonoyl-CoA => (S)-3-Hydroxybutanoyl-CoA. (S)-3-Hydroxybutanoyl-CoA <=> Crotonoyl-CoA + H2O (R03026, EC 4.2.1.17). Catalysed by enoyl-CoA hydratase: NECAME_01655; enoyl-CoA hydratase / long-chain 3-hydroxyacyl-CoA dehydrogenase: NECAME_01330.
10) (S)-3-Hydroxybutanoyl-CoA <=> Acetoacetyl-CoA. (S)-3-Hydroxybutanoyl-CoA + NAD+ <=> Acetoacetyl-CoA + NADH + H+ (R01975, EC 1.1.1.35). Catalysed by 3-hydroxyacyl-CoA dehydrogenase: NECAME_08274.

## Further reactions
- Acetoacetyl-CoA => Acetyl-CoA. 2 Acetyl-CoA <=> CoA + Acetoacetyl-CoA (R00238, EC 2.3.1.9). Catalysed by acetyl-CoA C-acetyltransferase: NECAME_13175.
- L-Pipecolate => (S)-2,3,4,5-Tetrahydropyridine-2-carboxylate. L-Pipecolate + Oxygen <=> (S)-2,3,4,5-Tetrahydropyridine-2-carboxylate + Hydrogen peroxide (R02204, EC 1.5.3.7). Catalysed by sarcosine oxidase / L-pipecolate oxidase: NECAME_08800.
- Protein lysine => Procollagen 5-hydroxy-L-lysine. Protein lysine + 2-Oxoglutarate + Oxygen <=> Procollagen 5-hydroxy-L-lysine + Succinate + CO2 (R03376, EC 1.14.11.4). Catalysed by procollagen-lysine,2-oxoglutarate 5-dioxygenase, invertebrate: NECAME_17172.
- L-Hydroxylysine => 5-Phosphooxy-L-lysine. GTP + L-Hydroxylysine <=> GDP + 5-Phosphooxy-L-lysine (R03378, EC 2.7.1.81). Catalysed by hydroxylysine kinase: NECAME_02928.
- Protein lysine => Protein N6-methyl-L-lysine. Protein lysine + S-Adenosyl-L-methionine <=> Protein N6-methyl-L-lysine + S-Adenosyl-L-homocysteine (R03875, EC 2.1.1.354, 2.1.1.355, 2.1.1.357, 2.1.1.360, 2.1.1.361, 2.1.1.60). Catalysed by [histone H3]-lysine4 N-trimethyltransferase MLL3: NECAME_02467; [histone H3]-lysine9 N-trimethyltransferase SUV39H: NECAME_05130, NECAME_06579; [histone H3]-lysine79 N-trimethyltransferase: NECAME_11271; [histone H4]-lysine20 N-methyltransferase SETD8: NECAME_10199; [histone H3]-lysine36 N-dimethyltransferase SETMAR: NECAME_07501, NECAME_11050, NECAME_11052, NECAME_11055; calmodulin-lysine N-methyltransferase: NECAME_18962; [histone H3]-lysine4 N-trimethyltransferase PRDM7/9: NECAME_14254.
- Protein N6-methyl-L-lysine => Protein N6,N6-dimethyl-L-lysine. S-Adenosyl-L-methionine + Protein N6-methyl-L-lysine <=> S-Adenosyl-L-homocysteine + Protein N6,N6-dimethyl-L-lysine (R04866, EC 2.1.1.354, 2.1.1.355, 2.1.1.357, 2.1.1.360, 2.1.1.362, 2.1.1.60). Catalysed by [histone H3]-lysine4 N-trimethyltransferase MLL3: NECAME_02467; [histone H3]-lysine9 N-trimethyltransferase SUV39H: NECAME_05130, NECAME_06579; [histone H3]-lysine79 N-trimethyltransferase: NECAME_11271; [histone H4]-N-methyl-L-lysine20 N-methyltransferase: NECAME_12013; [histone H3]-lysine36 N-dimethyltransferase SETMAR: NECAME_07501, NECAME_11050, NECAME_11052, NECAME_11055; calmodulin-lysine N-methyltransferase: NECAME_18962; [histone H3]-lysine4 N-trimethyltransferase PRDM7/9: NECAME_14254.
- Protein N6,N6-dimethyl-L-lysine => Protein N6,N6,N6-trimethyl-L-lysine. S-Adenosyl-L-methionine + Protein N6,N6-dimethyl-L-lysine <=> S-Adenosyl-L-homocysteine + Protein N6,N6,N6-trimethyl-L-lysine (R04867, EC 2.1.1.354, 2.1.1.355, 2.1.1.360, 2.1.1.60). Catalysed by [histone H3]-lysine4 N-trimethyltransferase MLL3: NECAME_02467; [histone H3]-lysine9 N-trimethyltransferase SUV39H: NECAME_05130, NECAME_06579; [histone H3]-lysine79 N-trimethyltransferase: NECAME_11271; calmodulin-lysine N-methyltransferase: NECAME_18962; [histone H3]-lysine4 N-trimethyltransferase PRDM7/9: NECAME_14254.
- N6,N6,N6-Trimethyl-L-lysine => (3S)-3-Hydroxy-N6,N6,N6-trimethyl-L-lysine. N6,N6,N6-Trimethyl-L-lysine + 2-Oxoglutarate + Oxygen <=> (3S)-3-Hydroxy-N6,N6,N6-trimethyl-L-lysine + Succinate + CO2 (R03451, EC 1.14.11.8). Catalysed by trimethyllysine dioxygenase: NECAME_06933.
- 4-Trimethylammoniobutanal => 4-Trimethylammoniobutanoate. 4-Trimethylammoniobutanal + NAD+ + H2O <=> 4-Trimethylammoniobutanoate + NADH + H+ (R03283, EC 1.2.1.3, 1.2.1.47). Catalysed by aldehyde dehydrogenase (NAD+): NECAME_03718, NECAME_12145; aldehyde dehydrogenase family 9 member A1: NECAME_04500, NECAME_09317; aldehyde dehydrogenase family 7 member A1: NECAME_04408.
